One subsystem of ecHepG2_batch (ecModels, ecHepG2), a genome-scale metabolic model of Homo sapiens: 113 reactions and 39 genes.

1. (No1)
   histidine [cytosol] + 0.00011201 prot_P20711 [extracellular] => CO2 [cytosol] + histamine [cytosol]
   Genes: DDC

2. (No1)
   histamine [cytosol] + SAM [cytosol] + 5.008e-05 prot_P50135 [extracellular] => N-methylhistamine [cytosol] + SAH [cytosol]
   Genes: HNMT

3. (arm)
   H2O + N-methylhistamine + O2 => pmet_HMR_4430  (cytosol)
   Genes: MAOB or AOC3 or MAOA

4. (No1)
   5.144e-05 prot_P27338 [extracellular] + pmet_HMR_4430 [cytosol] => H2O2 [cytosol] + methylimidazole-acetaldehyde [cytosol] + NH3 [cytosol]
   Genes: MAOB

5. (arm)
   H2O + methylimidazole-acetaldehyde + NAD+ => pmet_HMR_4431  (cytosol)
   Genes: ALDH3B1 or ALDH3A1

6. (No1)
   6.132e-06 prot_P43353 [extracellular] + pmet_HMR_4431 [cytosol] => H+ [cytosol] + methylimidazoleacetic acid [cytosol] + NADH [cytosol]
   Genes: ALDH3B1

7. (No2)
   6.132e-06 prot_P30838 [extracellular] + pmet_HMR_4431 [cytosol] => H+ [cytosol] + methylimidazoleacetic acid [cytosol] + NADH [cytosol]
   Genes: ALDH3A1

8. (No2)
   2.5253e-06 prot_Q16853 [extracellular] + pmet_HMR_4430 [cytosol] => H2O2 [cytosol] + methylimidazole-acetaldehyde [cytosol] + NH3 [cytosol]
   Genes: AOC3

9. (No3)
   5.144e-05 prot_P21397 [extracellular] + pmet_HMR_4430 [cytosol] => H2O2 [cytosol] + methylimidazole-acetaldehyde [cytosol] + NH3 [cytosol]
   Genes: MAOA

10. (No1)
   H2O [cytosol] + histamine [cytosol] + O2 [cytosol] + 2.5253e-06 prot_Q16853 [extracellular] => H2O2 [cytosol] + imidazole-4-acetaldehyde [cytosol] + NH3 [cytosol]
   Genes: AOC3

11. (arm)
   H2O + imidazole-4-acetaldehyde + NAD+ => pmet_HMR_8784  (cytosol)
   Genes: ALDH3A2 or ALDH2 or ALDH1B1 or ALDH9A1 or ALDH7A1

12. (No1)
   7.9365e-05 prot_P51648 [extracellular] + pmet_HMR_8784 [cytosol] => H+ [cytosol] + imidazole-4-acetate [cytosol] + NADH [cytosol]
   Genes: ALDH3A2

13. (No2)
   7.9365e-05 prot_P05091 [extracellular] + pmet_HMR_8784 [cytosol] => H+ [cytosol] + imidazole-4-acetate [cytosol] + NADH [cytosol]
   Genes: ALDH2

14. (No3)
   7.9365e-05 prot_P30837 [extracellular] + pmet_HMR_8784 [cytosol] => H+ [cytosol] + imidazole-4-acetate [cytosol] + NADH [cytosol]
   Genes: ALDH1B1

15. (No4)
   7.9365e-05 prot_P49189 [extracellular] + pmet_HMR_8784 [cytosol] => H+ [cytosol] + imidazole-4-acetate [cytosol] + NADH [cytosol]
   Genes: ALDH9A1

16. (No5)
   7.9365e-05 prot_P49419 [extracellular] + pmet_HMR_8784 [cytosol] => H+ [cytosol] + imidazole-4-acetate [cytosol] + NADH [cytosol]
   Genes: ALDH7A1

17. (No1)
   histidine [cytosol] + 1.0893e-06 prot_P42357 [extracellular] => NH3 [cytosol] + urocanate [cytosol]
   Genes: HAL

18. (No1)
   H2O [cytosol] + urocanate [cytosol] + 6.9502e-05 prot_Q96N76 [extracellular] => 4-imidazolone-5-propanoate [cytosol]
   Genes: UROC1

19. (No1)
   4-imidazolone-5-propanoate [cytosol] + H2O [cytosol] + 6.1728e-07 prot_Q96NU7 [extracellular] => N-formimino-L-glutamate [cytosol]
   Genes: AMDHD1

20. (reversible) (No1)
   N-formimino-L-glutamate [cytosol] + THF [cytosol] + 0.014393 prot_O95954 [extracellular] => 5-formiminotetrahydrofolate [cytosol] + glutamate [cytosol]
   Genes: FTCD

21. (No1)
   5-formiminotetrahydrofolate [cytosol] + glutamate [cytosol] + 0.014393 prot_O95954 [extracellular] => N-formimino-L-glutamate [cytosol] + THF [cytosol]
   Genes: FTCD

22. (reversible) (arm)
   glutamate + glycine + S-[2-carboxy-1-(1H-imidazol-4-yl)ethyl]-L-cysteine => pmet_HMR_5336_REV  (cytosol)
   Genes: SIRT2 or SIRT6 or ACER3 or SIRT1 or SIRT5 or OARD1 or ACY3 or MACROD1 or NAAA or SIRT3 or NTAQ1 or NTAN1 or SIRT7

23. (reversible) (No1)
   1.6614e-07 prot_Q8IXJ6 [extracellular] + pmet_HMR_5336_REV [cytosol] => 2 H+ [cytosol] + H2O [cytosol] + S-[2-carboxy-1-(1H-imidazol-4-yl)ethyl]glutathione [cytosol]
   Genes: SIRT2

24. (arm)
   2 H+ + H2O + S-[2-carboxy-1-(1H-imidazol-4-yl)ethyl]glutathione => pmet_HMR_5336  (cytosol)
   Genes: SIRT2 or SIRT6 or ACER3 or SIRT1 or SIRT5 or OARD1 or ACY3 or MACROD1 or NAAA or SIRT3 or NTAQ1 or NTAN1 or SIRT7

25. (No1)
   pmet_HMR_5336 [cytosol] + 1.6614e-07 prot_Q8IXJ6 [extracellular] => glutamate [cytosol] + glycine [cytosol] + S-[2-carboxy-1-(1H-imidazol-4-yl)ethyl]-L-cysteine [cytosol]
   Genes: SIRT2

26. (arm)
   acetyl-CoA + S-[2-carboxy-1-(1H-imidazol-4-yl)ethyl]-L-cysteine => pmet_HMR_5338  (cytosol)
   Genes: ELOVL5 or ELOVL1 or ELOVL7 or ELOVL6 or ELOVL2

27. (No1)
   pmet_HMR_5338 [cytosol] + 7.215e-06 prot_Q9NYP7 [extracellular] => CoA [cytosol] + N-acetyl-S-[2-carboxy-1-(1H-imidazol-4-yl)ethyl]-L-cysteine [cytosol]
   Genes: ELOVL5

28. (arm)
   H2O + N-acetyl-S-[2-carboxy-1-(1H-imidazol-4-yl)ethyl]-L-cysteine => pmet_HMR_5339  (cytosol)
   Genes: SIRT2 or SIRT6 or ACER3 or SIRT1 or SIRT5 or OARD1 or ACY3 or MACROD1 or NAAA or SIRT3 or NTAQ1 or NTAN1 or SIRT7

29. (No1)
   1.6614e-07 prot_Q8IXJ6 [extracellular] + pmet_HMR_5339 [cytosol] => acetate [cytosol] + S-[2-carboxy-1-(1H-imidazol-4-yl)ethyl]-L-cysteine [cytosol]
   Genes: SIRT2

30. (reversible) (arm)
   acetate + S-[2-carboxy-1-(1H-imidazol-4-yl)ethyl]-L-cysteine => pmet_HMR_5339_REV  (cytosol)
   Genes: SIRT2 or SIRT6 or ACER3 or SIRT1 or SIRT5 or OARD1 or ACY3 or MACROD1 or NAAA or SIRT3 or NTAQ1 or NTAN1 or SIRT7

31. (reversible) (No1)
   5.8603e-06 prot_Q8IXJ6 [extracellular] + pmet_HMR_5339_REV [cytosol] => H2O [cytosol] + N-acetyl-S-[2-carboxy-1-(1H-imidazol-4-yl)ethyl]-L-cysteine [cytosol]
   Genes: SIRT2

32. (reversible) (No2)
   5.8603e-06 prot_Q8N6T7 [extracellular] + pmet_HMR_5339_REV [cytosol] => H2O [cytosol] + N-acetyl-S-[2-carboxy-1-(1H-imidazol-4-yl)ethyl]-L-cysteine [cytosol]
   Genes: SIRT6

33. (reversible) (No3)
   5.8603e-06 prot_Q9NUN7 [extracellular] + pmet_HMR_5339_REV [cytosol] => H2O [cytosol] + N-acetyl-S-[2-carboxy-1-(1H-imidazol-4-yl)ethyl]-L-cysteine [cytosol]
   Genes: ACER3

34. (reversible) (No4)
   5.8603e-06 prot_Q96EB6 [extracellular] + pmet_HMR_5339_REV [cytosol] => H2O [cytosol] + N-acetyl-S-[2-carboxy-1-(1H-imidazol-4-yl)ethyl]-L-cysteine [cytosol]
   Genes: SIRT1

35. (reversible) (No5)
   5.8603e-06 prot_Q9NXA8 [extracellular] + pmet_HMR_5339_REV [cytosol] => H2O [cytosol] + N-acetyl-S-[2-carboxy-1-(1H-imidazol-4-yl)ethyl]-L-cysteine [cytosol]
   Genes: SIRT5

36. (reversible) (No6)
   5.8603e-06 prot_Q9Y530 [extracellular] + pmet_HMR_5339_REV [cytosol] => H2O [cytosol] + N-acetyl-S-[2-carboxy-1-(1H-imidazol-4-yl)ethyl]-L-cysteine [cytosol]
   Genes: OARD1

37. (reversible) (No7)
   9.1676e-05 prot_Q96HD9 [extracellular] + pmet_HMR_5339_REV [cytosol] => H2O [cytosol] + N-acetyl-S-[2-carboxy-1-(1H-imidazol-4-yl)ethyl]-L-cysteine [cytosol]
   Genes: ACY3

38. (reversible) (No8)
   5.8603e-06 prot_Q9BQ69 [extracellular] + pmet_HMR_5339_REV [cytosol] => H2O [cytosol] + N-acetyl-S-[2-carboxy-1-(1H-imidazol-4-yl)ethyl]-L-cysteine [cytosol]
   Genes: MACROD1

39. (reversible) (No9)
   5.8603e-06 prot_Q02083 [extracellular] + pmet_HMR_5339_REV [cytosol] => H2O [cytosol] + N-acetyl-S-[2-carboxy-1-(1H-imidazol-4-yl)ethyl]-L-cysteine [cytosol]
   Genes: NAAA

40. (reversible) (No10)
   5.8603e-06 prot_Q9NTG7 [extracellular] + pmet_HMR_5339_REV [cytosol] => H2O [cytosol] + N-acetyl-S-[2-carboxy-1-(1H-imidazol-4-yl)ethyl]-L-cysteine [cytosol]
   Genes: SIRT3

41. (reversible) (No11)
   5.8603e-06 prot_Q96HA8 [extracellular] + pmet_HMR_5339_REV [cytosol] => H2O [cytosol] + N-acetyl-S-[2-carboxy-1-(1H-imidazol-4-yl)ethyl]-L-cysteine [cytosol]
   Genes: NTAQ1

42. (reversible) (No12)
   5.8603e-06 prot_Q96AB6 [extracellular] + pmet_HMR_5339_REV [cytosol] => H2O [cytosol] + N-acetyl-S-[2-carboxy-1-(1H-imidazol-4-yl)ethyl]-L-cysteine [cytosol]
   Genes: NTAN1

43. (reversible) (No13)
   5.8603e-06 prot_Q9NRC8 [extracellular] + pmet_HMR_5339_REV [cytosol] => H2O [cytosol] + N-acetyl-S-[2-carboxy-1-(1H-imidazol-4-yl)ethyl]-L-cysteine [cytosol]
   Genes: SIRT7

44. (arm)
   H+ + H2O + S-[2-carboxy-1-(1H-imidazol-4-yl)ethyl]-L-cysteine => pmet_HMR_5340  (cytosol)
   Genes: SIRT2 or SIRT6 or ACER3 or SIRT1 or SIRT5 or OARD1 or ACY3 or MACROD1 or NAAA or SIRT3 or NTAQ1 or NTAN1 or SIRT7

45. (No1)
   1.6614e-07 prot_Q8IXJ6 [extracellular] + pmet_HMR_5340 [cytosol] => NH4+ [cytosol] + S-[2-carboxy-1-(1H-imidazol-4-yl)ethyl]-3-thiolactate [cytosol]
   Genes: SIRT2

46. (No2)
   1.6614e-07 prot_Q8N6T7 [extracellular] + pmet_HMR_5340 [cytosol] => NH4+ [cytosol] + S-[2-carboxy-1-(1H-imidazol-4-yl)ethyl]-3-thiolactate [cytosol]
   Genes: SIRT6

47. (No3)
   1.6614e-07 prot_Q9NUN7 [extracellular] + pmet_HMR_5340 [cytosol] => NH4+ [cytosol] + S-[2-carboxy-1-(1H-imidazol-4-yl)ethyl]-3-thiolactate [cytosol]
   Genes: ACER3

48. (No4)
   1.6614e-07 prot_Q96EB6 [extracellular] + pmet_HMR_5340 [cytosol] => NH4+ [cytosol] + S-[2-carboxy-1-(1H-imidazol-4-yl)ethyl]-3-thiolactate [cytosol]
   Genes: SIRT1

49. (No5)
   1.6614e-07 prot_Q9NXA8 [extracellular] + pmet_HMR_5340 [cytosol] => NH4+ [cytosol] + S-[2-carboxy-1-(1H-imidazol-4-yl)ethyl]-3-thiolactate [cytosol]
   Genes: SIRT5

50. (No6)
   1.6614e-07 prot_Q9Y530 [extracellular] + pmet_HMR_5340 [cytosol] => NH4+ [cytosol] + S-[2-carboxy-1-(1H-imidazol-4-yl)ethyl]-3-thiolactate [cytosol]
   Genes: OARD1

51. (No7)
   9.1676e-05 prot_Q96HD9 [extracellular] + pmet_HMR_5340 [cytosol] => NH4+ [cytosol] + S-[2-carboxy-1-(1H-imidazol-4-yl)ethyl]-3-thiolactate [cytosol]
   Genes: ACY3

52. (No8)
   1.6614e-07 prot_Q9BQ69 [extracellular] + pmet_HMR_5340 [cytosol] => NH4+ [cytosol] + S-[2-carboxy-1-(1H-imidazol-4-yl)ethyl]-3-thiolactate [cytosol]
   Genes: MACROD1

53. (No9)
   1.6614e-07 prot_Q02083 [extracellular] + pmet_HMR_5340 [cytosol] => NH4+ [cytosol] + S-[2-carboxy-1-(1H-imidazol-4-yl)ethyl]-3-thiolactate [cytosol]
   Genes: NAAA

54. (No10)
   1.6614e-07 prot_Q9NTG7 [extracellular] + pmet_HMR_5340 [cytosol] => NH4+ [cytosol] + S-[2-carboxy-1-(1H-imidazol-4-yl)ethyl]-3-thiolactate [cytosol]
   Genes: SIRT3

55. (No11)
   1.6614e-07 prot_Q96HA8 [extracellular] + pmet_HMR_5340 [cytosol] => NH4+ [cytosol] + S-[2-carboxy-1-(1H-imidazol-4-yl)ethyl]-3-thiolactate [cytosol]
   Genes: NTAQ1

56. (No12)
   1.6614e-07 prot_Q96AB6 [extracellular] + pmet_HMR_5340 [cytosol] => NH4+ [cytosol] + S-[2-carboxy-1-(1H-imidazol-4-yl)ethyl]-3-thiolactate [cytosol]
   Genes: NTAN1

57. (No13)
   1.6614e-07 prot_Q9NRC8 [extracellular] + pmet_HMR_5340 [cytosol] => NH4+ [cytosol] + S-[2-carboxy-1-(1H-imidazol-4-yl)ethyl]-3-thiolactate [cytosol]
   Genes: SIRT7

58. (No2)
   1.6614e-07 prot_Q8N6T7 [extracellular] + pmet_HMR_5339 [cytosol] => acetate [cytosol] + S-[2-carboxy-1-(1H-imidazol-4-yl)ethyl]-L-cysteine [cytosol]
   Genes: SIRT6

59. (No3)
   1.6614e-07 prot_Q9NUN7 [extracellular] + pmet_HMR_5339 [cytosol] => acetate [cytosol] + S-[2-carboxy-1-(1H-imidazol-4-yl)ethyl]-L-cysteine [cytosol]
   Genes: ACER3

60. (No4)
   1.6614e-07 prot_Q96EB6 [extracellular] + pmet_HMR_5339 [cytosol] => acetate [cytosol] + S-[2-carboxy-1-(1H-imidazol-4-yl)ethyl]-L-cysteine [cytosol]
   Genes: SIRT1

61. (No5)
   1.6614e-07 prot_Q9NXA8 [extracellular] + pmet_HMR_5339 [cytosol] => acetate [cytosol] + S-[2-carboxy-1-(1H-imidazol-4-yl)ethyl]-L-cysteine [cytosol]
   Genes: SIRT5

62. (No6)
   1.6614e-07 prot_Q9Y530 [extracellular] + pmet_HMR_5339 [cytosol] => acetate [cytosol] + S-[2-carboxy-1-(1H-imidazol-4-yl)ethyl]-L-cysteine [cytosol]
   Genes: OARD1

63. (No7)
   9.1676e-05 prot_Q96HD9 [extracellular] + pmet_HMR_5339 [cytosol] => acetate [cytosol] + S-[2-carboxy-1-(1H-imidazol-4-yl)ethyl]-L-cysteine [cytosol]
   Genes: ACY3

64. (No8)
   1.6614e-07 prot_Q9BQ69 [extracellular] + pmet_HMR_5339 [cytosol] => acetate [cytosol] + S-[2-carboxy-1-(1H-imidazol-4-yl)ethyl]-L-cysteine [cytosol]
   Genes: MACROD1

65. (No9)
   1.6614e-07 prot_Q02083 [extracellular] + pmet_HMR_5339 [cytosol] => acetate [cytosol] + S-[2-carboxy-1-(1H-imidazol-4-yl)ethyl]-L-cysteine [cytosol]
   Genes: NAAA

66. (No10)
   1.6614e-07 prot_Q9NTG7 [extracellular] + pmet_HMR_5339 [cytosol] => acetate [cytosol] + S-[2-carboxy-1-(1H-imidazol-4-yl)ethyl]-L-cysteine [cytosol]
   Genes: SIRT3

67. (No11)
   1.6614e-07 prot_Q96HA8 [extracellular] + pmet_HMR_5339 [cytosol] => acetate [cytosol] + S-[2-carboxy-1-(1H-imidazol-4-yl)ethyl]-L-cysteine [cytosol]
   Genes: NTAQ1

68. (No12)
   1.6614e-07 prot_Q96AB6 [extracellular] + pmet_HMR_5339 [cytosol] => acetate [cytosol] + S-[2-carboxy-1-(1H-imidazol-4-yl)ethyl]-L-cysteine [cytosol]
   Genes: NTAN1

69. (No13)
   1.6614e-07 prot_Q9NRC8 [extracellular] + pmet_HMR_5339 [cytosol] => acetate [cytosol] + S-[2-carboxy-1-(1H-imidazol-4-yl)ethyl]-L-cysteine [cytosol]
   Genes: SIRT7

70. (No2)
   pmet_HMR_5338 [cytosol] + 7.215e-06 prot_Q9BW60 [extracellular] => CoA [cytosol] + N-acetyl-S-[2-carboxy-1-(1H-imidazol-4-yl)ethyl]-L-cysteine [cytosol]
   Genes: ELOVL1

71. (No3)
   pmet_HMR_5338 [cytosol] + 7.215e-06 prot_A1L3X0 [extracellular] => CoA [cytosol] + N-acetyl-S-[2-carboxy-1-(1H-imidazol-4-yl)ethyl]-L-cysteine [cytosol]
   Genes: ELOVL7

72. (No4)
   pmet_HMR_5338 [cytosol] + 7.215e-06 prot_Q9H5J4 [extracellular] => CoA [cytosol] + N-acetyl-S-[2-carboxy-1-(1H-imidazol-4-yl)ethyl]-L-cysteine [cytosol]
   Genes: ELOVL6

73. (No5)
   pmet_HMR_5338 [cytosol] + 7.215e-06 prot_Q9NXB9 [extracellular] => CoA [cytosol] + N-acetyl-S-[2-carboxy-1-(1H-imidazol-4-yl)ethyl]-L-cysteine [cytosol]
   Genes: ELOVL2

74. (No2)
   pmet_HMR_5336 [cytosol] + 1.6614e-07 prot_Q8N6T7 [extracellular] => glutamate [cytosol] + glycine [cytosol] + S-[2-carboxy-1-(1H-imidazol-4-yl)ethyl]-L-cysteine [cytosol]
   Genes: SIRT6

75. (No3)
   pmet_HMR_5336 [cytosol] + 1.6614e-07 prot_Q9NUN7 [extracellular] => glutamate [cytosol] + glycine [cytosol] + S-[2-carboxy-1-(1H-imidazol-4-yl)ethyl]-L-cysteine [cytosol]
   Genes: ACER3

76. (No4)
   pmet_HMR_5336 [cytosol] + 1.6614e-07 prot_Q96EB6 [extracellular] => glutamate [cytosol] + glycine [cytosol] + S-[2-carboxy-1-(1H-imidazol-4-yl)ethyl]-L-cysteine [cytosol]
   Genes: SIRT1

77. (No5)
   pmet_HMR_5336 [cytosol] + 1.6614e-07 prot_Q9NXA8 [extracellular] => glutamate [cytosol] + glycine [cytosol] + S-[2-carboxy-1-(1H-imidazol-4-yl)ethyl]-L-cysteine [cytosol]
   Genes: SIRT5

78. (No6)
   pmet_HMR_5336 [cytosol] + 1.6614e-07 prot_Q9Y530 [extracellular] => glutamate [cytosol] + glycine [cytosol] + S-[2-carboxy-1-(1H-imidazol-4-yl)ethyl]-L-cysteine [cytosol]
   Genes: OARD1

79. (No7)
   9.1676e-05 prot_Q96HD9 [extracellular] + pmet_HMR_5336 [cytosol] => glutamate [cytosol] + glycine [cytosol] + S-[2-carboxy-1-(1H-imidazol-4-yl)ethyl]-L-cysteine [cytosol]
   Genes: ACY3

80. (No8)
   pmet_HMR_5336 [cytosol] + 1.6614e-07 prot_Q9BQ69 [extracellular] => glutamate [cytosol] + glycine [cytosol] + S-[2-carboxy-1-(1H-imidazol-4-yl)ethyl]-L-cysteine [cytosol]
   Genes: MACROD1

81. (No9)
   pmet_HMR_5336 [cytosol] + 1.6614e-07 prot_Q02083 [extracellular] => glutamate [cytosol] + glycine [cytosol] + S-[2-carboxy-1-(1H-imidazol-4-yl)ethyl]-L-cysteine [cytosol]
   Genes: NAAA

82. (No10)
   pmet_HMR_5336 [cytosol] + 1.6614e-07 prot_Q9NTG7 [extracellular] => glutamate [cytosol] + glycine [cytosol] + S-[2-carboxy-1-(1H-imidazol-4-yl)ethyl]-L-cysteine [cytosol]
   Genes: SIRT3

83. (No11)
   pmet_HMR_5336 [cytosol] + 1.6614e-07 prot_Q96HA8 [extracellular] => glutamate [cytosol] + glycine [cytosol] + S-[2-carboxy-1-(1H-imidazol-4-yl)ethyl]-L-cysteine [cytosol]
   Genes: NTAQ1

84. (No12)
   pmet_HMR_5336 [cytosol] + 1.6614e-07 prot_Q96AB6 [extracellular] => glutamate [cytosol] + glycine [cytosol] + S-[2-carboxy-1-(1H-imidazol-4-yl)ethyl]-L-cysteine [cytosol]
   Genes: NTAN1

85. (No13)
   pmet_HMR_5336 [cytosol] + 1.6614e-07 prot_Q9NRC8 [extracellular] => glutamate [cytosol] + glycine [cytosol] + S-[2-carboxy-1-(1H-imidazol-4-yl)ethyl]-L-cysteine [cytosol]
   Genes: SIRT7

86. (reversible) (arm)
   S-[2-carboxy-1-(1H-imidazol-4-yl)ethyl]glutathione => pmet_HMR_5337_REV  (cytosol)
   Genes: COX10 or ARID4B or DHDDS or UBIAD1 or TYW2

87. (reversible) (No1)
   2.8935e-08 prot_Q12887 [extracellular] + pmet_HMR_5337_REV [cytosol] => GSH [cytosol] + urocanate [cytosol]
   Genes: COX10

88. (arm)
   GSH + urocanate => pmet_HMR_5337  (cytosol)
   Genes: COX10 or ARID4B or DHDDS or UBIAD1 or TYW2

89. (No1)
   pmet_HMR_5337 [cytosol] + 2.0276e-07 prot_Q12887 [extracellular] => S-[2-carboxy-1-(1H-imidazol-4-yl)ethyl]glutathione [cytosol]
   Genes: COX10

90. (No2)
   pmet_HMR_5337 [cytosol] + 2.0276e-07 prot_Q4LE39 [extracellular] => S-[2-carboxy-1-(1H-imidazol-4-yl)ethyl]glutathione [cytosol]
   Genes: ARID4B

91. (No3)
   pmet_HMR_5337 [cytosol] + 2.0276e-07 prot_Q86SQ9 [extracellular] => S-[2-carboxy-1-(1H-imidazol-4-yl)ethyl]glutathione [cytosol]
   Genes: DHDDS

92. (No4)
   pmet_HMR_5337 [cytosol] + 2.0276e-07 prot_Q9Y5Z9 [extracellular] => S-[2-carboxy-1-(1H-imidazol-4-yl)ethyl]glutathione [cytosol]
   Genes: UBIAD1

93. (No5)
   pmet_HMR_5337 [cytosol] + 2.0276e-07 prot_Q53H54 [extracellular] => S-[2-carboxy-1-(1H-imidazol-4-yl)ethyl]glutathione [cytosol]
   Genes: TYW2

94. (reversible) (No2)
   2.8935e-08 prot_Q4LE39 [extracellular] + pmet_HMR_5337_REV [cytosol] => GSH [cytosol] + urocanate [cytosol]
   Genes: ARID4B

95. (reversible) (No3)
   2.8935e-08 prot_Q86SQ9 [extracellular] + pmet_HMR_5337_REV [cytosol] => GSH [cytosol] + urocanate [cytosol]
   Genes: DHDDS

96. (reversible) (No4)
   2.8935e-08 prot_Q9Y5Z9 [extracellular] + pmet_HMR_5337_REV [cytosol] => GSH [cytosol] + urocanate [cytosol]
   Genes: UBIAD1

97. (reversible) (No5)
   2.8935e-08 prot_Q53H54 [extracellular] + pmet_HMR_5337_REV [cytosol] => GSH [cytosol] + urocanate [cytosol]
   Genes: TYW2

98. (reversible) (No2)
   1.6614e-07 prot_Q8N6T7 [extracellular] + pmet_HMR_5336_REV [cytosol] => 2 H+ [cytosol] + H2O [cytosol] + S-[2-carboxy-1-(1H-imidazol-4-yl)ethyl]glutathione [cytosol]
   Genes: SIRT6

99. (reversible) (No3)
   1.6614e-07 prot_Q9NUN7 [extracellular] + pmet_HMR_5336_REV [cytosol] => 2 H+ [cytosol] + H2O [cytosol] + S-[2-carboxy-1-(1H-imidazol-4-yl)ethyl]glutathione [cytosol]
   Genes: ACER3

100. (reversible) (No4)
   1.6614e-07 prot_Q96EB6 [extracellular] + pmet_HMR_5336_REV [cytosol] => 2 H+ [cytosol] + H2O [cytosol] + S-[2-carboxy-1-(1H-imidazol-4-yl)ethyl]glutathione [cytosol]
   Genes: SIRT1

101. (reversible) (No5)
   1.6614e-07 prot_Q9NXA8 [extracellular] + pmet_HMR_5336_REV [cytosol] => 2 H+ [cytosol] + H2O [cytosol] + S-[2-carboxy-1-(1H-imidazol-4-yl)ethyl]glutathione [cytosol]
   Genes: SIRT5

102. (reversible) (No6)
   1.6614e-07 prot_Q9Y530 [extracellular] + pmet_HMR_5336_REV [cytosol] => 2 H+ [cytosol] + H2O [cytosol] + S-[2-carboxy-1-(1H-imidazol-4-yl)ethyl]glutathione [cytosol]
   Genes: OARD1

103. (reversible) (No7)
   9.1676e-05 prot_Q96HD9 [extracellular] + pmet_HMR_5336_REV [cytosol] => 2 H+ [cytosol] + H2O [cytosol] + S-[2-carboxy-1-(1H-imidazol-4-yl)ethyl]glutathione [cytosol]
   Genes: ACY3

104. (reversible) (No8)
   1.6614e-07 prot_Q9BQ69 [extracellular] + pmet_HMR_5336_REV [cytosol] => 2 H+ [cytosol] + H2O [cytosol] + S-[2-carboxy-1-(1H-imidazol-4-yl)ethyl]glutathione [cytosol]
   Genes: MACROD1

105. (reversible) (No9)
   1.6614e-07 prot_Q02083 [extracellular] + pmet_HMR_5336_REV [cytosol] => 2 H+ [cytosol] + H2O [cytosol] + S-[2-carboxy-1-(1H-imidazol-4-yl)ethyl]glutathione [cytosol]
   Genes: NAAA

106. (reversible) (No10)
   1.6614e-07 prot_Q9NTG7 [extracellular] + pmet_HMR_5336_REV [cytosol] => 2 H+ [cytosol] + H2O [cytosol] + S-[2-carboxy-1-(1H-imidazol-4-yl)ethyl]glutathione [cytosol]
   Genes: SIRT3

107. (reversible) (No11)
   1.6614e-07 prot_Q96HA8 [extracellular] + pmet_HMR_5336_REV [cytosol] => 2 H+ [cytosol] + H2O [cytosol] + S-[2-carboxy-1-(1H-imidazol-4-yl)ethyl]glutathione [cytosol]
   Genes: NTAQ1

108. (reversible) (No12)
   1.6614e-07 prot_Q96AB6 [extracellular] + pmet_HMR_5336_REV [cytosol] => 2 H+ [cytosol] + H2O [cytosol] + S-[2-carboxy-1-(1H-imidazol-4-yl)ethyl]glutathione [cytosol]
   Genes: NTAN1

109. (reversible) (No13)
   1.6614e-07 prot_Q9NRC8 [extracellular] + pmet_HMR_5336_REV [cytosol] => 2 H+ [cytosol] + H2O [cytosol] + S-[2-carboxy-1-(1H-imidazol-4-yl)ethyl]glutathione [cytosol]
   Genes: SIRT7

110. (arm)
   H2O + imidazole-4-acetaldehyde + NAD+ => pmet_HMR_8786  (mitochondria)
   Genes: ALDH2 or ALDH1B1 or ALDH7A1

111. (No1)
   7.9365e-05 prot_P05091 [extracellular] + pmet_HMR_8786 [mitochondria] => H+ [mitochondria] + imidazole-4-acetate [mitochondria] + NADH [mitochondria]
   Genes: ALDH2

112. (No2)
   7.9365e-05 prot_P30837 [extracellular] + pmet_HMR_8786 [mitochondria] => H+ [mitochondria] + imidazole-4-acetate [mitochondria] + NADH [mitochondria]
   Genes: ALDH1B1

113. (No3)
   7.9365e-05 prot_P49419 [extracellular] + pmet_HMR_8786 [mitochondria] => H+ [mitochondria] + imidazole-4-acetate [mitochondria] + NADH [mitochondria]
   Genes: ALDH7A1

Genes: DDC, HNMT, MAOB, AOC3, MAOA, ALDH3B1, ALDH3A1, HAL, FTCD, AMDHD1, UROC1, SIRT2, SIRT6, ACER3, SIRT1, SIRT5, OARD1, ACY3, MACROD1, NAAA, SIRT3, NTAQ1, NTAN1, SIRT7, COX10, ARID4B, DHDDS, UBIAD1, TYW2, ELOVL5, ELOVL1, ELOVL7, ELOVL6, ELOVL2, ALDH3A2, ALDH2, ALDH1B1, ALDH9A1, ALDH7A1

Subsystem: Histidine metabolism